A KEGG organism pathway
Organism: Streptomyces rectiverticillatus (Prokaryotes > Bacteria > Actinomycetota > Streptomyces)
Genes are placed on KEGG's reference pathway by orthology. The organism may not use every step.

Reaction sequence 1 (genes listed for only part of it)
1. L-Glutamate => 4-Aminobutanoate. Reaction R00261. No gene is listed for this step.
2. 4-Aminobutanoate <=> Succinate semialdehyde. 4-Aminobutanoate + 2-Oxoglutarate <=> Succinate semialdehyde + L-Glutamate (R01648, EC 2.6.1.19). Catalysed by 4-aminobutyrate aminotransferase: FGW37_26325; 4-aminobutyrate aminotransferase / (S)-3-amino-2-methylpropionate transaminase / 5-aminovalerate transaminase: gabT (FGW37_23915).
3. Succinate semialdehyde => Succinate. Succinate semialdehyde + NAD+ + H2O <=> Succinate + NADH + H+ (R00713, EC 1.2.1.16). Catalysed by succinate-semialdehyde dehydrogenase / glutarate-semialdehyde dehydrogenase: FGW37_19880, FGW37_28885. Alternatively: Succinate semialdehyde + NADP+ + H2O <=> Succinate + NADPH + H+ (R00714, EC 1.2.1.16, 1.2.1.79). Catalysed by succinate-semialdehyde dehydrogenase / glutarate-semialdehyde dehydrogenase: FGW37_19880, FGW37_28885.

Further reactions
* L-Glutamate <=> Ammonia + 2-Oxoglutarate. L-Glutamate + NAD+ + H2O <=> 2-Oxoglutarate + Ammonia + NADH + H+ (R00243, EC 1.4.1.2). Catalysed by glutamate dehydrogenase: FGW37_12465.
* L-Glutamate <=> Ammonia + 2-Oxoglutarate. L-Glutamate + NADP+ + H2O <=> 2-Oxoglutarate + Ammonia + NADPH + H+ (R00248, EC 1.4.1.13). Catalysed by glutamate synthase (NADPH) large chain: gltB (FGW37_08485); glutamate synthase (NADPH) small chain: FGW37_08480.
* L-Glutamine + 2-Oxoglutarate => L-Glutamate. 2 L-Glutamate + NADP+ <=> L-Glutamine + 2-Oxoglutarate + NADPH + H+ (R00114, EC 1.4.1.13). Catalysed by glutamate synthase (NADPH) large chain: gltB; glutamate synthase (NADPH) small chain: FGW37_08480.
* L-Glutamate => L-Glutamine. ATP + L-Glutamate + Ammonia <=> ADP + Orthophosphate + L-Glutamine (R00253, EC 6.3.1.2). Catalysed by glutamine synthetase: FGW37_02420, FGW37_06580, glnA (FGW37_09260), glnA (FGW37_09455), FGW37_32100.
* L-Glutamine => Ammonia + L-Glutamate. L-Glutamine + H2O <=> L-Glutamate + Ammonia (R00256, EC 3.5.1.2, 6.3.5.5). Catalysed by glutaminase: FGW37_22040; carbamoyl-phosphate synthase large subunit: carB (FGW37_05915); carbamoyl-phosphate synthase small subunit: carA (FGW37_05920); phosphoribosylformylglycinamidine synthase subunit PurQ / glutaminase: purQ (FGW37_15265).
* L-Glutamine => Carbamoyl phosphate. 2 ATP + L-Glutamine + HCO3- + H2O <=> 2 ADP + Orthophosphate + L-Glutamate + Carbamoyl phosphate (R00575, EC 6.3.5.5). Catalysed by carbamoyl-phosphate synthase large subunit: carB; carbamoyl-phosphate synthase small subunit: carA.
* L-Glutamine => D-Glucosamine 6-phosphate. L-Glutamine + D-Fructose 6-phosphate <=> L-Glutamate + D-Glucosamine 6-phosphate (R00768, EC 2.6.1.16). Catalysed by glutamine---fructose-6-phosphate transaminase (isomerizing): glmS (FGW37_11635), glmS (FGW37_14050), FGW37_21970.
* L-Glutamine => 5-Phosphoribosylamine. 5-Phosphoribosylamine + Diphosphate + L-Glutamate <=> L-Glutamine + 5-Phospho-alpha-D-ribose 1-diphosphate + H2O (R01072, EC 2.4.2.14). Catalysed by amidophosphoribosyltransferase: FGW37_15240.
* (S)-1-Pyrroline-5-carboxylate <=> L-Glutamate. (S)-1-Pyrroline-5-carboxylate + NAD+ + 2 H2O <=> L-Glutamate + NADH + H+ (R00707, EC 1.2.1.88). Catalysed by 1-pyrroline-5-carboxylate dehydrogenase: pruA (FGW37_23285).
* (S)-1-Pyrroline-5-carboxylate <=> L-Glutamate. (S)-1-Pyrroline-5-carboxylate + NADP+ + 2 H2O <=> L-Glutamate + NADPH + H+ (R00708, EC 1.2.1.88). Catalysed by 1-pyrroline-5-carboxylate dehydrogenase: pruA.
* L-Alanine <=> Pyruvate. L-Alanine + 2-Oxoglutarate <=> Pyruvate + L-Glutamate (R00258, EC 2.6.1.2). Catalysed by alanine-synthesizing transaminase: FGW37_20810.
* Pyruvate => L-Alanine. L-Alanine + NAD+ + H2O <=> Pyruvate + Ammonia + NADH + H+ (R00396, EC 1.4.1.1). Catalysed by alanine dehydrogenase: ald (FGW37_07405).
* L-Aspartate <=> Oxaloacetate. L-Aspartate + 2-Oxoglutarate <=> Oxaloacetate + L-Glutamate (R00355, EC 2.6.1.1). Catalysed by aspartate aminotransferase: FGW37_14345, FGW37_26145, FGW37_26630.
* L-Aspartate => Oxaloacetate. L-Aspartate + H2O + Oxygen <=> Oxaloacetate + Ammonia + Hydrogen peroxide (R00357, EC 1.4.3.16). Catalysed by L-aspartate oxidase: FGW37_18450.
* L-Asparagine => L-Aspartate. L-Asparagine + H2O <=> L-Aspartate + Ammonia (R00485, EC 3.5.1.1). Catalysed by L-asparaginase: FGW37_28905; L-asparaginase / beta-aspartyl-peptidase: FGW37_03855.
* L-Aspartate => Fumarate. L-Aspartate <=> Fumarate + Ammonia (R00490, EC 4.3.1.1). Catalysed by aspartate ammonia-lyase: aspA (FGW37_28900).
* L-Aspartate <=> L-Asparagine. ATP + L-Aspartate + L-Glutamine + H2O <=> AMP + Diphosphate + L-Asparagine + L-Glutamate (R00578, EC 6.3.5.4). Catalysed by asparagine synthase (glutamine-hydrolysing): asnB (FGW37_03260), asnB (FGW37_07115), FGW37_17395, FGW37_18205, asnB (FGW37_29480).
* L-Aspartate => N6-(1,2-Dicarboxyethyl)-AMP. GTP + IMP + L-Aspartate <=> GDP + Orthophosphate + N6-(1,2-Dicarboxyethyl)-AMP (R01135, EC 6.3.4.4). Catalysed by adenylosuccinate synthase: FGW37_15385.
* N6-(1,2-Dicarboxyethyl)-AMP => Fumarate. N6-(1,2-Dicarboxyethyl)-AMP <=> Fumarate + AMP (R01083, EC 4.3.2.2). Catalysed by adenylosuccinate lyase: FGW37_04135.
* L-Aspartate => N-Carbamoyl-L-aspartate. Carbamoyl phosphate + L-Aspartate <=> Orthophosphate + N-Carbamoyl-L-aspartate (R01397, EC 2.1.3.2). Catalysed by aspartate carbamoyltransferase catalytic subunit: FGW37_05935.
* L-Aspartate => N-(L-Arginino)succinate. ATP + L-Citrulline + L-Aspartate <=> AMP + Diphosphate + N-(L-Arginino)succinate (R01954, EC 6.3.4.5). Catalysed by argininosuccinate synthase: FGW37_06375.
* N-(L-Arginino)succinate => Fumarate. N-(L-Arginino)succinate <=> Fumarate + L-Arginine (R01086, EC 4.3.2.1). Catalysed by argininosuccinate lyase: argH (FGW37_06370).

Name of this pathway: Alanine, aspartate and glutamate metabolism - Streptomyces rectiverticillatus
KEGG pathway srk00250
Class: Metabolism > Amino acid metabolism
